Organism: Dermatobacter hominis Kera-3, genome GCF_020715685.1 (Actinomycetota); 11 of 11 orthologous groups of one pathway present.

- MurA, UDP-N-acetylglucosamine enolpyruvyl transferase (COG0766; EC 2.5.1.7): LH044_RS06375 (WP_227758965.1, 417 aa)
- MurB, UDP-N-acetylmuramate dehydrogenase (COG0812; 1.3.1.98): LH044_RS00220 (WP_227757783.1, 310 aa)
- MurC, UDP-N-acetylmuramate-alanine ligase (COG0773; EC 6.3.2.8): LH044_RS00215 (WP_227757782.1, 466 aa)
- MurD, UDP-N-acetylmuramoylalanine-D-glutamate ligase (COG0771; EC 6.3.2.9): LH044_RS00190 (WP_227757780.1, 474 aa)
- MurE, UDP-N-acetylmuramyl tripeptide synthase (COG0769; EC 6.3.2.13): LH044_RS00180 (WP_227757778.1, 417 aa), LH044_RS21800 (WP_255626084.1, 42 aa)
- MurF, UDP-N-acetylmuramyl pentapeptide synthase (COG0770; EC 6.3.2.10): LH044_RS00740 (WP_227757882.1, 450 aa)
- Rfe, UDP-N-acetylmuramyl pentapeptide phosphotransferase/UDP-N-acetylglucosamine-1-phosphate transferase (COG0472; EC 2.7.8.13): LH044_RS00185 (WP_227757779.1, 343 aa), LH044_RS06675 (WP_227759021.1, 366 aa)
- MurG, UDP-N-acetylglucosamine:LPS N-acetylglucosamine transferase (COG0707; EC 2.4.1.227): LH044_RS21865 (WP_304512031.1, 400 aa)
- MurI, Glutamate racemase (COG0796; EC 5.1.1.3): LH044_RS20250 (WP_227757453.1, 268 aa)
- DdlA, D-alanine-D-alanine ligase (COG1181; EC 6.3.2.4): LH044_RS00735 (WP_227757881.1, 363 aa), LH044_RS08545 (WP_227759608.1, 343 aa)
- Alr, Alanine racemase (COG0787; EC 5.1.1.1): LH044_RS10845 (WP_227760050.1, 388 aa)

Pathway or system: Mureine biosynthesis.
